Organism: Granulibacter bethesdensis CGDNIH1, genome GCF_000014285.2 (Alphaproteobacteria); 4 of 12 orthologous groups of one pathway present.

- MenH, 2-succinyl-6-hydroxy-2,4-cyclohexadiene-1-carboxylate synthase (COG0596; EC 4.2.99.20): GBCGDNIH1_RS13200 (WP_011630875.1, 317 aa), GBCGDNIH1_RS15005 (WP_043452677.1, 304 aa), GBCGDNIH1_RS15055 (WP_011631233.1, 387 aa), GBCGDNIH1_RS15665 (WP_025318297.1, 255 aa), GBCGDNIH1_RS17480 (WP_025319083.1, 281 aa), GBCGDNIH1_RS18290 (WP_011631862.1, 302 aa), GBCGDNIH1_RS18335 (WP_011631871.1, 282 aa), GBCGDNIH1_RS18375 (WP_025318991.1, 261 aa), GBCGDNIH1_RS19280 (WP_011632054.1, 267 aa), GBCGDNIH1_RS19910 (WP_011632178.1, 273 aa), GBCGDNIH1_RS21385 (WP_011632481.1, 383 aa)
- MenE/FadK, O-succinylbenzoic acid-CoA ligase (COG0318; EC 6.2.1.26): GBCGDNIH1_RS13580 (WP_011630950.1, 582 aa), GBCGDNIH1_RS16425 (WP_011631497.1, 511 aa), GBCGDNIH1_RS24325 (WP_043453211.1, 1138 aa)
- FadM, 1,4-dihydroxy-2-naphthoyl-CoA hydrolase (COG0824; EC 3.1.2.28): GBCGDNIH1_RS13865 (WP_011631001.1, 159 aa), GBCGDNIH1_RS18020 (WP_011631809.1, 151 aa)
- MtnN, Futalosine hydrolase (COG0775; EC 3.2.2.26): GBCGDNIH1_RS24570 (WP_025319315.1, 206 aa)
Not found in this genome: MenF (COG1169), MenD (COG1165), MenC (COG1441), MenB (COG0447), MenA (COG1575), MqnA (COG1427), Add (COG1816), MqnD (COG2107)

Pathway or system: Menaquinone biosynthesis.
